Organism: Parashewanella tropica MEBiC05444, genome GCF_004358445.1 (Gammaproteobacteria); 9 of 10 orthologous groups of one pathway present.

- PyrB, Asparta (COG0540; Hte carbamoyltransferase, catalytic subunit): E2H97_RS14105 (WP_133407726.1, 336 aa)
- AllB, Dihydroorotase (COG0044; EC 3.5.2.3): E2H97_RS11705 (WP_133407310.1, 449 aa)
  (S)-dihydroorotate + H2O = N-carbamoyl-L-aspartate + H(+)
- PyrD, Dihydroorotate dehydrogenase (COG0167; EC 1.3.5.2): E2H97_RS02160 (WP_133405605.1, 422 aa), E2H97_RS07915 (WP_133406649.1, 340 aa)
  (S)-dihydroorotate + a quinone = orotate + a quinol
- PyrE, Orotate phosphoribosyltransferase (COG0461; EC 2.4.2.10): E2H97_RS16505 (WP_133408151.1, 213 aa)
  orotidine 5'-phosphate + diphosphate = orotate + 5-phospho-alpha-D-ribose 1-diphosphate
- PyrF, Orotidine-5'-phosphate decarboxylase (COG0284; EC 4.1.1.23): E2H97_RS08345 (WP_133408598.1, 234 aa)
  orotidine 5'-phosphate + H(+) = UMP + CO2
- Adk, Adenylate kinase (COG0563; EC 2.7.4.3): E2H97_RS11265 (WP_133407233.1, 163 aa), E2H97_RS12525 (WP_133407447.1, 214 aa)
  AMP + ATP = 2 ADP
- PyrH, Uridylate kinase (COG0528; EC 2.7.4.22): E2H97_RS06300 (WP_121838883.1, 243 aa)
  UMP + ATP = UDP + ADP
- Ndk, Nucleoside diphosphate kinase (COG0105; EC 2.7.4.6): E2H97_RS07800 (WP_133406630.1, 143 aa)
  (1) a ribonucleoside 5'-diphosphate + ATP = a ribonucleoside 5'-triphosphate + ADP. (2) a 2'-deoxyribonucleoside 5'-diphosphate + ATP = a 2'-deoxyribonucleoside 5'-triphosphate + ADP
- PyrG, CTP synthase (UTP-ammonia lyase) (COG0504; EC 6.3.4.2): E2H97_RS13150 (WP_133407550.1, 543 aa)
  UTP + L-glutamine + ATP + H2O = CTP + L-glutamate + ADP + phosphate + 2 H(+)
Not found in this genome: PyrC (COG0418)

Pathway or system: Pyrimidine biosynthesis.
